MapMan bin: Vesicle trafficking > post-Golgi trafficking > vesicle tethering > Golgin-mediated tethering > golgin (GRIP)
Species: Miscanthus sinensis
Database: MapMan bin assignment (PLAZA 5.0)
Identifier: 22.3.4.10.1
Parent bin: Vesicle trafficking > post-Golgi trafficking > vesicle tethering > Golgin-mediated tethering

Genes assigned to this bin (4):
- Misin04G172300
- Misin04G282200
- Misin19G074100
- Misin03G247600
